MapMan bin: Vesicle trafficking > post-Golgi trafficking > target membrane fusion > membrane fusion complexes > Qb-type SNARE components > Sec20-group component
Species: Olea europaea
Database: MapMan bin assignment (PLAZA 5.0)
Identifier: 22.3.5.1.2.5
Parent bin: Vesicle trafficking > post-Golgi trafficking > target membrane fusion > membrane fusion complexes > Qb-type SNARE components

Genes assigned to this bin (1):
- Oeu047122.2
